L-isoleucine degradation I in Chordaria linearis
Subsystem of 16bestgem Chordaria linearis, a genome-scale metabolic model of Chordaria linearis. It holds 5 reactions and 15 genes.

1. (2S,3S)-3-hydroxy-2-methylbutanoyl-CoA:NAD+ oxidoreductase (1.1.1.178-RXN)
   (2S,3S)-3-hydroxy-2-methylbutanoyl-CoA + NAD+ <-> H+ + NADH + 2-methylacetoacetyl-CoA  (cytosol)
   Genes: C_linearis_contig39_9686_1

2. Propanoyl-CoA:acetyl-CoA C-acyltransferase (METHYLACETOACETYLCOATHIOL-RXN)
   2-methylacetoacetyl-CoA + CoA <-> propanoyl-CoA + acetyl-CoA  (cytosol)
   Genes: (C_linearis_contig66_13894_1) or (C_linearis_contig2_4725_1) or (C_linearis_contig4_9946_1) or (C_linearis_contig10_625_1) or (C_linearis_contig11_1278_1)

3. L-Isoleucine:2-oxoglutarate aminotransferase (BRANCHED-CHAINAMINOTRANSFERILEU-RXN)
   L-isoleucine + 2-oxoglutarate <-> L-glutamate + (3S)-3-methyl-2-oxopentanoate  (cytosol)
   Genes: (C_linearis_contig71_14794_1) or (C_linearis_contig71_14799_1) or (C_linearis_contig31_8298_1)

4. (S)-3-methyl-2-oxopentanoate dehydrogenase (acylating) (2KETO-3METHYLVALERATE-RXN)
   (3S)-3-methyl-2-oxopentanoate + NAD+ + CoA <-> (2S)-2-methylbutanoyl-CoA + NADH + CO2  (cytosol)
   Genes: (C_linearis_contig24_6034_1 and C_linearis_contig24_6033_1) or (C_linearis_contig28_7260_1) or (C_linearis_contig28_7261_1)

5. 2-methylacyl-CoA dehydrogenase (2-METHYLACYL-COA-DEHYDROGENASE-RXN)
   (2S)-2-methylbutanoyl-CoA + an oxidized electron-transfer flavoprotein + H+ <-> (E)-2-methylcrotonoyl-CoA + a reduced electron-transfer flavoprotein  (cytosol)
   Genes: (C_linearis_contig53_12216_1) or (C_linearis_contig5_11623_1)

Genes: C_linearis_contig39_9686_1, C_linearis_contig53_12216_1, C_linearis_contig5_11623_1, C_linearis_contig24_6034_1, C_linearis_contig24_6033_1, C_linearis_contig28_7260_1, C_linearis_contig28_7261_1, C_linearis_contig71_14794_1, C_linearis_contig71_14799_1, C_linearis_contig31_8298_1, C_linearis_contig66_13894_1, C_linearis_contig2_4725_1, C_linearis_contig4_9946_1, C_linearis_contig10_625_1, C_linearis_contig11_1278_1